Glycerolipid metabolism - Brevundimonas subvibrioides
KEGG pathway bsb00561
Organism: Brevundimonas subvibrioides (Prokaryotes > Bacteria > Alphaproteobacteria > Brevundimonas)
Projected from a reference pathway through KEGG orthologs, so not all of it need apply to this organism.
Class: Metabolism > Lipid metabolism

## Reactions
1-Acyl-sn-glycerol 3-phosphate => Phosphatidate. Phosphatidate + CoA <=> 1-Acyl-sn-glycerol 3-phosphate + Acyl-CoA (R02241, EC 2.3.1.51). Catalysed by 1-acyl-sn-glycerol-3-phosphate acyltransferase: Bresu_3304, Bresu_2170.
UDP-glucose => UDP-6-sulfoquinovose. UDP-glucose + Sulfite <=> UDP-6-sulfoquinovose + H2O (R05775, EC 3.13.1.1). Catalysed by UDP-sulfoquinovose synthase: Bresu_0487.
Glycerol => sn-Glycerol 3-phosphate. ATP + Glycerol <=> ADP + sn-Glycerol 3-phosphate (R00847, EC 2.7.1.30). Catalysed by glycerol kinase: Bresu_0337.
Acyl phosphate + sn-Glycerol 3-phosphate => 1-Acyl-sn-glycerol 3-phosphate. Acyl phosphate + sn-Glycerol 3-phosphate <=> 1-Acyl-sn-glycerol 3-phosphate + Orthophosphate (R12241, EC 2.3.1.275). Catalysed by acyl phosphate:glycerol-3-phosphate acyltransferase: Bresu_1831.
1,2-Diacyl-sn-glycerol => 1,2-Diacyl-3-alpha-D-glucosyl-sn-glycerol. UDP-glucose + 1,2-Diacyl-sn-glycerol <=> UDP + 1,2-Diacyl-3-alpha-D-glucosyl-sn-glycerol (R10850, EC 2.4.1.337). Catalysed by 1,2-diacylglycerol 3-alpha-glucosyltransferase/glucuronosyltransferase: Bresu_3245.
Glycerol <=> D-Glyceraldehyde. Glycerol + NADP+ <=> D-Glyceraldehyde + NADPH + H+ (R01041, EC 1.1.1.2). Catalysed by alcohol dehydrogenase (NADP+): Bresu_0253, Bresu_0822.
Acyl-[acyl-carrier protein] => Acyl phosphate. Acyl-[acyl-carrier protein] + Orthophosphate <=> Acyl phosphate + Acyl-carrier protein (R12240, EC 2.3.1.274). Catalysed by phosphate acyltransferase: Bresu_1896.
